Organism: Tarenaya hassleriana
Source: SpiderflowerCyc enzyme list, placed on PMN pathways by enzyme name (computationally predicted pathway/genome database)

Reaction steps:
1. NAD(P)H + 2-oxoglutarate + ammonium + H+ <=> NAD(P)+ + H2O + L-glutamate (EC 1.4.1.3)
   enzyme: glutamate dehydrogenase, encoded by LOC104817936, LOC104818299, LOC104801660, LOC104802868, LOC104805919, LOC104821147

Genes (6): LOC104817936, LOC104818299, LOC104801660, LOC104802868, LOC104805919, LOC104821147

Pathway name: L-glutamate biosynthesis II

Identifier: GLUTAMATE-SYN2-PWY
Pathway class: L-glutamate Biosynthesis
Evidence in the reference record: computational

Summary (from the reference record of this pathway):
Summary from MetaCyc: Glutamate is biosynthesized in the mitochondrion from the tricarboxylic acid (TCA) cycle intermediate α-ketoglutarate. As shown in this pathway, glutamate dehydrogenase NAD(P)+ produces glutamate by reductive amination of α-ketoglutarate with ammonia. Glutamate is a precursor of proline, ornithine, arginine and glutamine. Other reactions of glutamate biosynthesis are also found. In bacteria, glutamate dehydrogenase and glutamate synthase are both involved in ammonia assimilation. Glutamate synthase (NADPH) (see pathway glutamate biosynthesis I) is widespread in bacteria and is utilized at low concentrations of ammonia. Glutamate dehydrogenase (NADP+) (see pathway glutamate biosynthesis III) does not appear to operate when ammonia is scarce. In fungi and plants, glutamate synthase (NADH) is also involved in ammonia assimilation (see pathway glutamate biosynthesis IV). Plants and cyanobacteria [PMID 10898944] can use a ferredoxin-dependent glutamate synthase (see pathway glutamate biosynthesis V).
